Pathway: O-Antigen nucleotide sugar biosynthesis - Halotalea alkalilenta
KEGG pathway haa00541
Organism: Halotalea alkalilenta (Prokaryotes > Bacteria > other Gammaproteobacteria > Halotalea)
The steps and any description are KEGG's general ones. This genome's genes are matched to them by orthology.
Class: Metabolism > Glycan biosynthesis and metabolism

The O-antigen is a repetitive glycan polymer with a repeat unit of two to six sugar residues, and comprises the outermost and immunogenic domain of the lipopolysaccharide (map00540). Most of the sugar residues are derived from nucleotide sugars and the genes for their biosynthesis seem to be well conserved among Gram-negative bacterial species. They include UDP-sugars synthesized from Glc-1P via UDP-Glc or from GlcNAc-1P via UDP-GlcNAc, GDP-sugars synthesized from Fru-6P via GDP-Man, and dTDP-sugars and CDP-sugars synthesized from Glc-1P via dTDP-Glc and CDP-Glc, respectively. CMP-sugars are also synthesized from UDP-GlcNAc. The O-antigen nucleotide sugar biosynthesis genes often form gene clusters with glycosyltransferase genes and other processing genes such as for translocation and polymerization.

dTDP-L-Rha biosynthesis, Glc-1P => dTDP-L-Rha (module M00793, complete in this genome):
1) D-Glucose 1-phosphate => dTDP-glucose. dTTP + D-Glucose 1-phosphate <=> Diphosphate + dTDP-glucose (R02328, EC 2.7.7.24). Catalysed by glucose-1-phosphate thymidylyltransferase: A5892_16915.
2) dTDP-glucose => dTDP-4-oxo-6-deoxy-D-glucose. dTDP-glucose <=> dTDP-4-oxo-6-deoxy-D-glucose + H2O (R06513, EC 4.2.1.46). Catalysed by dTDP-glucose 4,6-dehydratase: A5892_16920.
3) dTDP-4-oxo-6-deoxy-D-glucose <=> dTDP-4-dehydro-beta-L-rhamnose (R06514, EC 5.1.3.13). Catalysed by dTDP-4-dehydrorhamnose 3,5-epimerase: A5892_16910.
4) dTDP-4-dehydro-beta-L-rhamnose => dTDP-L-rhamnose. dTDP-L-rhamnose + NADP+ <=> dTDP-4-dehydro-beta-L-rhamnose + NADPH + H+ (R02777, EC 1.1.1.133). Catalysed by dTDP-4-dehydrorhamnose reductase: A5892_16905, A5892_19325.

Further reactions:
  UDP-glucose => UDP-glucuronate. UDP-glucose + H2O + 2 NAD+ <=> UDP-glucuronate + 2 NADH + 2 H+ (R00286, EC 1.1.1.22). Catalysed by UDPglucose 6-dehydrogenase: A5892_13770.
  CDP-4-dehydro-6-deoxy-D-glucose => CDP-4-dehydro-3,6-dideoxy-D-glucose. CDP-4-dehydro-3,6-dideoxy-D-glucose + NAD+ + H2O <=> CDP-4-dehydro-6-deoxy-D-glucose + NADH + H+ (R03391, EC 1.17.1.1). Catalysed by CDP-4-dehydro-6-deoxyglucose reductase, E3: A5892_05290.
  CDP-4-dehydro-6-deoxy-D-glucose => CDP-4-dehydro-3,6-dideoxy-D-glucose. CDP-4-dehydro-3,6-dideoxy-D-glucose + NADP+ + H2O <=> CDP-4-dehydro-6-deoxy-D-glucose + NADPH + H+ (R03392, EC 1.17.1.1). Catalysed by CDP-4-dehydro-6-deoxyglucose reductase, E3: A5892_05290.
  D-Mannose 1-phosphate <=> GDP-mannose. GTP + D-Mannose 1-phosphate <=> Diphosphate + GDP-mannose (R00885, EC 2.7.7.13). Catalysed by mannose-1-phosphate guanylyltransferase: cpsB (A5892_16890).
  D-Glucose 1-phosphate <=> UDP-glucose. UTP + D-Glucose 1-phosphate <=> Diphosphate + UDP-glucose (R00289, EC 2.7.7.9). Catalysed by UTP--glucose-1-phosphate uridylyltransferase: A5892_10130, A5892_13805.
  N-Acetyl-alpha-D-glucosamine 1-phosphate => UDP-N-acetyl-alpha-D-glucosamine. UTP + N-Acetyl-alpha-D-glucosamine 1-phosphate <=> Diphosphate + UDP-N-acetyl-alpha-D-glucosamine (R00416, EC 2.7.7.23). Catalysed by bifunctional UDP-N-acetylglucosamine pyrophosphorylase / glucosamine-1-phosphate N-acetyltransferase: glmU (A5892_02100).

Other genes on the map:
  A5892_10180: UDP-glucose 4-epimerase [K01784; EC 5.1.3.2]
  A5892_13765: capsular biosynthesis protein CpsI [K08679; EC 5.1.3.6]

Compounds on the reference map, across all species:
UDP-glucose; UDP-N-acetyl-alpha-D-glucosamine; UDP-alpha-D-galactose; D-Fructose 6-phosphate; GDP-mannose; D-Glucose 1-phosphate; CMP-N-acetylneuraminate; UDP-glucuronate; UDP-N-acetyl-D-galactosamine; N-Acetylneuraminate; D-Mannose 6-phosphate; GDP-L-fucose; CDP-glucose; UDP-D-galacturonate; D-Mannose 1-phosphate; N-Acetyl-D-mannosamine; dTDP-4-dehydro-beta-L-rhamnose; dTDP-glucose; UDP-N-acetyl-D-mannosamine; CDP-4-dehydro-6-deoxy-D-glucose; GDP-4-dehydro-6-deoxy-D-mannose; CDP-abequose; UDP-L-iduronate; GDP-6-deoxy-D-talose; GDP-6-deoxy-D-mannose; dTDP-6-deoxy-beta-L-talose; dTDP-L-rhamnose; CDP-3,6-dideoxy-D-glucose; CDP-3,6-dideoxy-D-mannose; UDP-alpha-D-galactofuranose; dTDP-4-amino-4,6-dideoxy-D-glucose; CDP-4-dehydro-3,6-dideoxy-D-glucose; dTDP-4-amino-4,6-dideoxy-D-galactose; N-Acetyl-alpha-D-glucosamine 1-phosphate; UDP-N-acetyl-2-amino-2-deoxy-D-glucuronate; UDP-2-acetamido-4-dehydro-2,6-dideoxyglucose; UDP-2-acetamido-4-amino-2,4,6-trideoxy-alpha-D-glucose; dTDP-4-acetamido-4,6-dideoxy-D-glucose; UDP-N-acetyl-D-mannosaminouronate; dTDP-D-fucose; dTDP-4-oxo-6-deoxy-D-glucose; dTDP-3-oxo-6-deoxy-D-glucose; dTDP-3-amino-3,6-dideoxy-D-glucose; UDP-N-acetyl-D-galactosaminuronic acid; CDP-4-dehydro-3,6-dideoxy-D-glucose epimer; CDP-ascarylose; UDP-2,3-diacetamido-2,3-dideoxy-alpha-D-glucuronate; UDP-2,3-diacetamido-2,3-dideoxy-alpha-D-mannuronate; UDP-2-acetamido-2,6-dideoxy-beta-L-arabino-hexos-4-ulose; dTDP-3-amino-3,6-dideoxy-alpha-D-galactopyranose; dTDP-3-dehydro-6-deoxy-alpha-D-galactopyranose; UDP-4-amino-4,6-dideoxy-N-acetyl-beta-L-altrosamine; UDP-2,4-bis(acetamido)-2,4,6-trideoxy-beta-L-altropyranose; 2,4-Bis(acetamido)-2,4,6-trideoxy-beta-L-altropyranose; Pseudaminic acid; CMP-pseudaminic acid; dTDP-3-acetamido-3,6-dideoxy-alpha-D-galactopyranose; UDP-2-acetamido-3-amino-2,3-dideoxy-alpha-D-glucuronate; UDP-2-acetamido-2-deoxy-alpha-D-ribo-hex-3-uluronate; dTDP-4-acetamido-4,6-dideoxy-alpha-D-galactose; GDP-4-dehydro-3,6-dideoxy-alpha-D-mannose; GDP-beta-L-colitose; GDP-4-amino-4,6-dideoxy-alpha-D-mannose; GDP-4-acetamido-4,6-dideoxy-alpha-D-mannose; dTDP-alpha-D-fucofuranose; UDP-2-acetamido-2,6-dideoxy-beta-L-talose; UDP-2-acetamido-2,6-dideoxy-beta-L-lyxo-4-hexulose; UDP-N-acetyl-beta-L-fucosamine; UDP-2-acetamido-2-deoxy-alpha-D-galacturonamide; UDP-2,3-dideoxy-2-acetamido-3-acetamidino-alpha-D-mannuronic acid; UDP-2-acetamido-4-(D-alanylamino)-2,4,6-trideoxy-alpha-D-glucopyranose; UDP-2-acetamido-4-(D-alanylamino)-2,4,6-trideoxy-alpha-D-mannopyranose; 2-Acetamido-4-(D-alanylamino)-2,4,6-trideoxy-D-mannopyranose; 5-N-Acetyl-7-N-(D-alanyl)-legionaminic acid; CMP-5-N-acetyl-7-N-(D-alanyl)-legionaminic acid; UDP-2,4-diacetamido-2,4,6-trideoxy-beta-L-idose; UDP-2,4-diacetamido-2,4,6-trideoxy-beta-L-gulose; 2,4-Diacetamido-2,4,6-trideoxy-beta-L-gulose; 5,7-Diacetamido-3,5,7,9-tetradeoxy-L-glycero-D-galacto-non-2-ulosonic acid; CMP-5,7-diacetamido-3,5,7,9-tetradeoxy-L-glycero-D-galacto-non-2-ulosonic acid; dTDP-3-acetamido-3,6-dideoxy-alpha-D-glucose; UDP-2-acetamido-2,6-dideoxy-beta-L-mannose; UDP-2-acetamido-2,6-dideoxy-beta-L-glucose; UDP-2-acetamido-2,6-dideoxy-alpha-D-galactose; UDP-2-acetamido-2,6-dideoxy-alpha-D-glucose; UDP-2,6-dideoxy-2-acetamidino-beta-L-galactose; UDP-4-amino-4,6-dideoxy-N-acetyl-beta-L-idosamine; GDP-N-formyl-alpha-D-perosamine; UDP-2-acetamido-4-amino-2,4,6-trideoxy-D-galactose; UDP-2-acetamido-2-deoxy-L-altruronic acid

Modules complete in this genome:
  CMP-KDO biosynthesis, ribulose-5P => CMP-KDO (M00063)
  ADP-LDmanHep biosynthesis, sedoheptulose-7P => ADP-LDmanHep (M00064)
  dTDP-L-Rha biosynthesis, Glc-1P => dTDP-L-Rha (M00793)

Related pathways:
  Amino sugar and nucleotide sugar metabolism
